One subsystem of Gut microbiome atlas model msp_1002, a genome-scale metabolic model of unclassified Ruminococcaceae (metagenomic species pangenome msp_1002): 20 reactions.
The model file names no subsystems; reactions are grouped by the subsystem or pathway that their identifiers have in BiGG, VMH, KEGG or MetaCyc, so a group may be only a fragment of its pathway.

1. GTP:oxaloacetate carboxy-lyase (transphosphorylating), EC 4.1.1.32
   Oxaloacetate + GTP + H+ → CO2 + GDP + Phosphoenolpyruvate  (cytosol)

2. ATP:pyruvate O2-phosphotransferase, EC 2.7.1.40
   ADP + Phosphoenolpyruvate → ATP + Pyruvate  (cytosol)

3. pyruvate:thiamin diphosphate acetaldehydetransferase, EC 1.2.4.1, 2.2.1.6, 4.1.1.1
   Pyruvate + TPP + H+ → CO2 + 2-Hydroxyethyl-ThPP  (cytosol)

4. (S)-Lactate:NAD+ oxidoreductase, EC 1.1.1.27
   NADH + Pyruvate + H+ → NAD + L-Lactate  (cytosol)

5. pyruvate:ferredoxin 2-oxidoreductase (CoA-acetylating), EC 1.2.7.1
   CoA + Pyruvate + 2 Oxidizedferredoxin → CO2 + Acetyl-CoA + 2 H+ + 2 Reducedferredoxin  (cytosol)

6. acetyl-CoA:enzyme N6-(dihydrolipoyl)lysine S-acetyltransferase, EC 2.3.1.12
   Acetyl-CoA + Dihydrolipoamide ⇌ CoA + S-Acetyldihydrolipoamide  (cytosol)

7. 2-Phospho-D-glycerate hydro-lyase, EC 4.2.1.11
   2-Phospho-D-glycerate ⇌ H2O + Phosphoenolpyruvate  (cytosol)

8. ITP:oxaloacetate carboxy-lyase (transphosphorylating), EC 4.1.1.32
   Oxaloacetate + H+ + ITP → CO2 + Phosphoenolpyruvate + IDP  (cytosol)

9. Ethanol:NAD+ oxidoreductase, EC 1.1.1.1, 1.1.1.71
   NAD + Ethanol ⇌ NADH + H+ + Acetaldehyde  (cytosol)

10. alpha-D-Glucose 1-phosphate 1,6-phosphomutase, EC 5.4.2.2, 5.4.2.5
   Glucose-1-phosphate ⇌ D-glucose-6-phosphate  (cytosol)

11. alpha-D-Glucose 6-phosphate ketol-isomerase, EC 5.1.3.15, 5.3.1.9
   D-glucose-6-phosphate ⇌ beta-D-Glucose 6-phosphate  (cytosol)

12. beta-D-Glucose 6-phosphate ketol-isomerase, EC 5.3.1.9
   beta-D-Glucose 6-phosphate ⇌ D-fructose-6-phosphate  (cytosol)

13. D-Glyceraldehyde-3-phosphate ketol-isomerase, EC 5.3.1.1
   Glyceraldehyde3-phosphate ⇌ Glycerone-phosphate  (cytosol)

14. D-Glyceraldehyde-3-phosphate:NAD+ oxidoreductase(phosphorylating), EC 1.2.1.12, 1.2.1.13, 1.2.1.59
   NAD + Phosphate + Glyceraldehyde3-phosphate ⇌ NADH + 1,3-Bisphospho-D-glycerate  (cytosol)

15. ATP:3-phospho-D-glycerate 1-phosphotransferase, EC 2.7.2.3
   ADP + 1,3-Bisphospho-D-glycerate → ATP + H+ + 3-Phosphoglycerate  (cytosol)

16. 2-Phospho-D-glycerate 2,3-phosphomutase, EC 5.4.2.1, 5.4.2.4
   2-Phospho-D-glycerate ⇌ 3-Phosphoglycerate  (cytosol)

17. alpha-D-Glucose 1-epimerase, EC 5.1.3.3
   D-Glucose ⇌ beta-D-Glucose  (cytosol)

18. ATP:D-glucose 6-phosphotransferase, EC 2.7.1.1, 2.7.1.2
   ATP + beta-D-Glucose → ADP + beta-D-Glucose 6-phosphate  (cytosol)

19. Arbutin 6-phosphate glucohydrolase, EC 3.2.1.86
   H2O + Arbutin-6P → Quinol + beta-D-Glucose 6-phosphate  (cytosol)

20. Salicin 6-phosphate glucohydrolase, EC 3.2.1.86
   H2O + Salicin-6P → beta-D-Glucose 6-phosphate + Saligenin  (cytosol)

Subsystem: Glycolysis / Gluconeogenesis